Organism: Citrus clementina
Source: MapMan bin assignment (PLAZA 5.0)

Genes assigned to this bin (4):
- LOC18038415 (histone H4)
- LOC18035293 (histone H4)
- LOC18054119 (histone H4)
- LOC18033850 (histone H4)

MapMan bin: Chromatin organisation > chromatin structure > DNA wrapping > histone (H4)
Identifier: 12.1.1.4
Parent bin: Chromatin organisation > chromatin structure > DNA wrapping
